GDP-mannose biosynthesis

Organism: Solanum melongena
Source: EggplantCyc enzyme list, placed on PMN pathways by enzyme name (computationally predicted pathway/genome database)

Reaction steps:
1. α-D-glucose 6-phosphate <=> β-D-fructofuranose 6-phosphate (EC 5.3.1.9; PGLUCISOM-RXN)
   enzyme: glucose-6-phosphate isomerase, encoded by SME2.5_03238.1_G00005.1, SME2.5_00289.1_G00017.1
2. β-D-fructofuranose 6-phosphate <=> D-mannopyranose 6-phosphate (EC 5.3.1.8; MANNPISOM-RXN)
   enzyme: mannose-6-phosphate isomerase, encoded by SME2.5_05790.1_G00004.1, SME2.5_06545.1_G00004.1, SME2.5_00006.1_G00037.1
3. D-mannopyranose 6-phosphate => α-D-mannose 1-phosphate (EC 5.4.2.8; PHOSMANMUT-RXN)
   enzyme: phosphomannomutase, encoded by SME2.5_00074.1_G00014.1, SME2.5_02269.1_G00007.1, SME2.5_04124.1_G00008.1, SME2.5_01020.1_G00012.1, SME2.5_01020.1_G00014.1, SME2.5_11482.1_G00002.1
4. H+ + α-D-mannose 1-phosphate + GTP => GDP-α-D-mannose + diphosphate (EC 2.7.7.13; 2.7.7.13-RXN)
   enzyme: mannose-1-phosphate guanylyltransferase, encoded by SME2.5_01774.1_G00009.1, SME2.5_00110.1_G00019.1, SME2.5_24573.1_G00001.1, SME2.5_03018.1_G00008.1, SME2.5_05185.1_G00002.1

Genes (16): SME2.5_03238.1_G00005.1, SME2.5_00289.1_G00017.1, SME2.5_05790.1_G00004.1, SME2.5_06545.1_G00004.1, SME2.5_00006.1_G00037.1, SME2.5_00074.1_G00014.1, SME2.5_02269.1_G00007.1, SME2.5_04124.1_G00008.1, SME2.5_01020.1_G00012.1, SME2.5_01020.1_G00014.1, SME2.5_11482.1_G00002.1, SME2.5_01774.1_G00009.1, SME2.5_00110.1_G00019.1, SME2.5_24573.1_G00001.1, SME2.5_03018.1_G00008.1, SME2.5_05185.1_G00002.1

Identifier: PWY-5659
Pathway class: GDP-sugar Biosynthesis
Linked pathways: GDP-α-D-mannose -> GDP-L-fucose biosynthesis I (from GDP-D-mannose)
Evidence in the reference record: experimental

Summary (from the reference record of this pathway):
General Information: Most of the carbon fixed by higher plants is used in the the synthesis of the cell wall. In addition, smaller amounts are also incorporated into a variety of glycosylated molecules, such as glycoproteins, proteoglycans and glycolipids. The enzymes involved in the synthesis of these molecules are known as glycosyltransferases, which utilize nucleoside 5'-diphospho-sugars (also known as or NTP-sugars, sugar nucleotides or nucleotide sugars) as donor substrates. Two of the major points of synthesis of NTP-sugars are the synthesis of UDP-D-glucose and GDP-α-D-mannose, from which most other NTP-sugars are derived. GDP-α-D-mannose is synthesized from α-D-mannose 1-phosphate and GTP by a GDP-mannose pyrophosphorylase. GDP-mannose is a precursor for a number of other GDP-sugars including GDP-L-fucose and GDP-β-L-galactose, the latter being involved in ascorbic acid (vitamin C) biosynthesis (see L-ascorbate biosynthesis I (L-galactose pathway)). Furthermore, GDP-mannose is important for the addition of mannose residues to cell wall molecules [PMID 11226227], as well as a precursor of GDP-fucose (see GDP-L-fucose biosynthesis I (from GDP-D-mannose)), which is used to add fucose residues [PMID 10373113, 11226227].
